Reactions with no subsystem in Lactobacillus camelliae DSM 22697 JCM 13995
Subsystem of AGORA2 Lactobacillus camelliae DSM 22697 JCM 13995, a genome-scale metabolic model of Lactobacillus camelliae DSM 22697 JCM 13995, version 2.01. It holds 2 reactions.

1. RE3245C, EC 1.14.18.1
   H2O + Octadecenoyl-CoA (n-C18:1CoA) <-> CoA + H+ + octadecenoate (n-C18:1)  (cytoplasm)

2. bio1
   0.0079397 10-Formyltetrahydrofolate + 0.0079397 2-Demethylmenaquinone 8 + 0.0079397 5-Methyltetrahydrofolate + 0.0079397 acyl carrier protein + 0.0018061 Peptidoglycan polymer (n subunits) + 0.0079397 Adenosylcobalamin + 0.0018061 Anteisoheptadecanoyllipoteichoic acid (n=24), linked, unsubstituted + 0.0018061 Anteisoheptadecanoyllipoteichoic acid (n=24), linked, N-acetyl-D-glucosamine + 0.0018061 Anteisoheptadecanoyllipoteichoic acid (n=24), linked, D-alanine substituted + 0.0018061 Anteisoheptadecanoyllipoteichoic acid (n=24), linked, glucose substituted + 0.26756 L-alanine + 0.0079397 S-Adenosyl-L-methionine + 0.1934 L-arginine + 0.14833 L-asparagine + 0.14833 L-aspartate + 41.2914 ATP + 0.0079397 calcium(2+) + 0.0079397 Chloride + 0.0085871 cardiolipin (tetraoctadecanoyl, n-C18:0) + 0.0085871 cardiolipin (14-methyl-hexadecanoyl, anteiso-C17) + 0.0085871 cardiolipin (15-methyl-hexadecanoyl, iso-C17) + 0.0079397 CoA + 0.0079397 Co2+ + 0.026124 CTP + 0.0079397 Cu2+ + 0.056954 L-cysteine + 0.011985 dATP + 0.014887 dCTP + 0.014887 dGTP + DNA replication + 0.011985 dTTP + 0.0079397 FAD + 0.0079397 Fe2+ + 0.0079397 Fe3+ + 0.261 L-glutamine + 0.261 L-glutamate + 0.40933 Glycine + 0.0018061 glycerol teichoic acid (n=45), linked, unsubstituted + 0.0018061 glycerol teichoic acid (n=45), linked, D-ala substituted + 0.0018061 glycerol teichoic acid (n=45), linked, glucose substituted + 0.0079397 Reduced glutathione + 0.042403 GTP + 41.257 H+ + 0.081948 L-histidine + 0.0018061 Isoheptadecanoyllipoteichoic acid (n=24), linked, unsubstituted + 0.0018061 Isoheptadecanoyllipoteichoic acid (n=24), linked, N-acetyl-D-glucosamine + 0.0018061 Isoheptadecanoyllipoteichoic acid (n=24), linked, D-alanine substituted + 0.0018061 Isoheptadecanoyllipoteichoic acid (n=24), linked, glucose substituted + 0.27043 L-isoleucine + 0.0079397 potassium + 0.34746 L-leucine + 0.3237 L-lysine + 0.1135 L-methionine + 0.0079397 magnesium + 0.0079397 Mn2+ + 0.0079397 Menaquinone 8 + 0.0079397 NAD+ + 0.0079397 NADP+ + 0.0085871 phosphatidylethanolamine (dioctadecanoyl, n-C18:0) + 0.0085871 Phosphatidylethanolamine (14-methyl-hexadecanoyl, anteiso-C17) + 0.0085871 Phosphatidylethanolamine (15-methyl-hexadecanoyl, iso-C17) + 0.0085871 Phosphatidylglycerol (dioctadecanoyl, n-C18:0) + 0.0085871 Phosphatidylglycerol (14-methyl-hexadecanoyl, anteiso-C17) + 0.0085871 Phosphatidylglycerol (15-methyl-hexadecanoyl, iso-C17) + 0.17619 L-phenylalanine + 0.0079397 Protoheme + 0.16103 L-proline + Protein biosynthesis + 0.0079397 Putrescine + 0.0079397 Pyridoxal 5-phosphate + 0.0079397 Ubiquinone-8 + 0.0079397 Riboflavin + RNA transcription + 0.21675 L-serine + 0.0079397 Siroheme + 0.0079397 sulfate + 0.0079397 Spermidine + 0.0018061 Stearoyllipoteichoic acid (n=24), linked, unsubstituted + 0.0018061 Stearoyllipoteichoic acid (n=24), linked, N-acetyl-D-glucosamine + 0.0018061 Stearoyllipoteichoic acid (n=24), linked, D-alanine substituted + 0.0018061 Stearoyllipoteichoic acid (n=24), linked, glucose substituted + 0.0018061 minor teichoic acid (acetylgalactosamine glucose phosphate, n=30) + 0.0079397 5,6,7,8-Tetrahydrofolate + 0.0079397 Thiamine diphosphate + 0.18684 L-threonine + 0.054496 L-tryptophan + 0.11104 L-tyrosine + 0.0018061 Undecaprenyl diphosphate + 0.028225 UTP + 0.30772 L-valine + 0.0079397 Zinc -> 0.0072242 Peptidoglycan polymer (n-1 subunits) + 41.257 ADP + 0.0079397 apoprotein + Produced biomass + 0.0079397 Cobinamide + 0.0079397 5,6-Dimethylbenzimidazole + 45.354 H2O + 41.2491 phosphate + 0.18489 Diphosphate  (cytoplasm)